AGORA2 Bacteroides eggerthii DSM 20697: NAD metabolism
Organism: Bacteroides eggerthii DSM 20697
15 reactions and 14 genes.

1. L-aspartate oxidase, EC 1.4.3.16
   L-aspartate + H2O + O2 => Hydrogen peroxide + Ammonium + Oxaloacetate  (cytosol)
   Genes: 483216.6.peg.3086
   MetaNetX MNXR81763

2. L-aspartate oxidase, EC 1.4.3.16
   L-aspartate + O2 => Hydrogen peroxide + H+ + Iminoaspartate  (cytosol)
   Genes: 483216.6.3086.peg
   MetaNetX MNXR81767

3. quinolinate synthase, EC 4.1.99.-
   Dihydroxyacetone phosphate + Iminoaspartate => 2 H2O + phosphate + quinolinate(2-)  (cytosol)
   Genes: 483216.6.3106.peg
   MetaNetX MNXR84092

4. Nicotinate-Nucleotide Diphosphorylase (Carboxylating), EC 2.4.2.19
   2 H+ + 5-Phospho-alpha-D-ribose 1-diphosphate + quinolinate(2-) => CO2 + Nicotinate D-ribonucleotide + Diphosphate  (cytosol)
   Genes: 483216.6.1858.peg
   Rhea 12736; KEGG R03348; MetaNetX MNXR101980

5. Nicotinate-Nucleotide Adenylyltransferase, EC 2.7.7.1, 2.7.7.18
   ATP + H+ + Nicotinate D-ribonucleotide => Deamino-NAD+ + Diphosphate  (cytosol)
   Genes: 483216.6.347.peg
   Rhea 22863; KEGG R03005; MetaNetX MNXR101978

6. NAD synthase (nh3), EC 6.3.1.5, 6.3.5.1
   ATP + Deamino-NAD+ + Ammonium => AMP + H+ + NAD+ + Diphosphate  (cytosol)
   Genes: 483216.6.1140.peg
   Rhea 21191; KEGG R00189; MetaNetX MNXR101897

7. NAD Synthase (Glutamine-Hydrolysing), EC 6.3.5.1
   ATP + Deamino-NAD+ + L-glutamine + H2O => AMP + L-glutamate + H+ + NAD+ + Diphosphate  (cytosol)
   Genes: 483216.6.peg.1140
   Rhea 24387; KEGG R00257; MetaNetX MNXR97678

8. Nicotinate-nucleotide dimethylbenzimidazole phosphoribosyltransferase, EC 2.4.2.21
   5,6-Dimethylbenzimidazole + Nicotinate D-ribonucleotide => N1-(5-Phospho-alpha-D-ribosyl)-5,6-dimethylbenzimidazole + H+ + Nicotinate  (cytosol)
   Genes: 483216.6.peg.2322
   MetaNetX MNXR3837

9. nucleotide phosphatase, EC 2.4.2.1
   H+ + Nicotinate + alpha-D-Ribose 1-phosphate <=> Nicotinate D-ribonucleoside + phosphate  (cytosol)
   Genes: 483216.6.peg.1092 or 483216.6.peg.478
   MetaNetX MNXR3856

10. Nicotinate D-Ribonucleoside Kinase, EC 2.7.1.173
   ATP + Nicotinate D-ribonucleoside => ADP + H+ + Nicotinate D-ribonucleotide  (cytosol)
   Rhea 25571; KEGG R03347; MetaNetX MNXR101960

11. Nicotinate D-Ribonucleotide Phosphohydrolase, EC 3.1.3.-, 3.1.3.5
   H2O + Nicotinate D-ribonucleotide => Nicotinate D-ribonucleoside + phosphate  (cytosol)
   Genes: 483216.6.peg.1935 or (483216.6.peg.2643 and 483216.6.peg.2644)
   Rhea 30938; KEGG R03346; MetaNetX MNXR102027

12. L-aspartate oxidase, EC 1.4.3.16
   L-aspartate + FMN => Reduced FMN + H+ + Iminoaspartate  (cytosol)
   Genes: 483216.6.peg.3086

13. NAD Kinase, EC 2.7.1.23
   ATP + NAD+ => ADP + H+ + NADP+  (cytosol)
   Genes: 483216.6.peg.96
   Rhea 18632; KEGG R00104; MetaNetX MNXR101882

14. NAD kinase (dTTP), EC 2.7.1.23
   dTTP + NAD+ => dTDP + H+ + NADP+  (cytosol)
   Genes: 483216.6.peg.96
   MetaNetX MNXR94325

15. Purine-Nucleoside Phosphorylase, EC 2.4.2.-, 2.4.2.1
   phosphate + N-Ribosylnicotinamide <=> H+ + Nicotinamide + alpha-D-Ribose 1-phosphate  (cytosol)
   Genes: 483216.6.peg.1092 or 483216.6.peg.478
   KEGG R02294; MetaNetX MNXR103048